2-methyl-branched fatty acid beta-oxidation in Halopteris paniculata
Subsystem of phaeogem Halopteris paniculata, a genome-scale metabolic model of Halopteris paniculata. It holds 14 reactions and 33 genes.

1. medium-chain fatty acid-CoA ligase (RXN-21773)
   a short-chain 2-methyl-branched fatty acid + coenzyme A + ATP => a short-chain 2-methyl fatty acyl-CoA + diphosphate + AMP  (cytosol)
   Genes: (H_paniculata_contig7214_15192_1 and H_paniculata_contig62086_13948_1) or (H_paniculata_contig24685_6690_1 and H_paniculata_contig62086_13948_1 and H_paniculata_contig16108_3532_1 and H_paniculata_contig12167_1374_1 and H_paniculata_contig7214_15192_1 and H_paniculata_contig15933_3438_1)

2. RXN-21774
   a short-chain 2-methyl fatty acyl-CoA + an oxidized electron-transfer flavoprotein + H+ => a short-chain (2E)-2-methyl-2-enoyl-CoA + a reduced electron-transfer flavoprotein  (cytosol)
   Genes: H_paniculata_contig7722_15745_1

3. RXN-21779
   a short-chain (2E)-2-methyl-2-enoyl-CoA + H2O => a short-chain (3S)-3-hydroxy-2-methylacyl-CoA  (cytosol)
   Genes: (H_paniculata_contig2530_6885_1) or (H_paniculata_contig14651_2781_1 and H_paniculata_contig16410_3664_1) or (H_paniculata_contig623_13980_1) or (H_paniculata_contig7337_15305_1) or (H_paniculata_contig16410_3664_1) or (H_paniculata_contig14651_2781_1) or (H_paniculata_contig15_2969_1) or (H_paniculata_contig16077_3520_1 and H_paniculata_contig12734_1722_1 and H_paniculata_contig28594_7787_1) or (H_paniculata_contig28594_7787_1) or (H_paniculata_contig16077_3520_1) or (H_paniculata_contig12734_1722_1 and H_paniculata_contig28594_7787_1)

4. RXN-21782
   a short-chain (3S)-3-hydroxy-2-methylacyl-CoA + NAD+ => a short-chain 2-methyl-3-oxoacyl-CoA + NADH + H+  (cytosol)
   Genes: H_paniculata_contig11875_1201_1

5. acetyl-CoA C-acyltransferase (RXN-21785)
   a short-chain 2-methyl-3-oxoacyl-CoA + coenzyme A => a short-chain 2-methyl fatty acyl-CoA + propanoyl-CoA  (cytosol)
   Genes: (H_paniculata_contig2530_6885_1) or (H_paniculata_contig2147_5653_1) or (H_paniculata_contig15_2976_1) or (H_paniculata_contig623_13980_1) or (H_paniculata_contig19183_4821_1) or (H_paniculata_contig1653_3718_1)

6. medium-chain fatty acid-CoA ligase (RXN-21777)
   a medium-chain 2-methyl-branched fatty acid + coenzyme A + ATP => a medium-chain 2-methyl fatty acyl-CoA + AMP + diphosphate  (cytosol)
   Genes: (H_paniculata_contig7214_15192_1 and H_paniculata_contig62086_13948_1) or (H_paniculata_contig24685_6690_1 and H_paniculata_contig62086_13948_1 and H_paniculata_contig16108_3532_1 and H_paniculata_contig12167_1374_1 and H_paniculata_contig7214_15192_1 and H_paniculata_contig15933_3438_1)

7. RXN-21775
   a medium-chain 2-methyl fatty acyl-CoA + an oxidized electron-transfer flavoprotein + H+ => a medium-chain (2E)-2-methyl-2-enoyl-CoA + a reduced electron-transfer flavoprotein  (cytosol)
   Genes: (H_paniculata_contig1738_4098_1) or (H_paniculata_contig37942_9952_1 and H_paniculata_contig37283_9824_1 and H_paniculata_contig11820_1168_1 and H_paniculata_contig22418_5968_1 and H_paniculata_contig31028_8391_1 and H_paniculata_contig11066_691_1 and H_paniculata_contig33210_8907_1)

8. RXN-21780
   H2O + a medium-chain (2E)-2-methyl-2-enoyl-CoA => a medium-chain (3S)-3-hydroxy-2-methylacyl-CoA  (cytosol)
   Genes: (H_paniculata_contig623_13980_1) or (H_paniculata_contig2530_6885_1) or (H_paniculata_contig14651_2781_1) or (H_paniculata_contig7337_15305_1) or (H_paniculata_contig15_2969_1) or (H_paniculata_contig16410_3664_1) or (H_paniculata_contig14651_2781_1 and H_paniculata_contig16410_3664_1) or (H_paniculata_contig16077_3520_1 and H_paniculata_contig12734_1722_1 and H_paniculata_contig28594_7787_1) or (H_paniculata_contig28594_7787_1) or (H_paniculata_contig16077_3520_1) or (H_paniculata_contig12734_1722_1 and H_paniculata_contig28594_7787_1)

9. 3-hydroxyacyl-CoA dehydrogenase (RXN-21783)
   a medium-chain (3S)-3-hydroxy-2-methylacyl-CoA + NAD+ => a medium-chain 2-methyl-3-oxoacyl-CoA + NADH + H+  (cytosol)
   Genes: (H_paniculata_contig54_12835_1) or (H_paniculata_contig2530_6885_1) or (H_paniculata_contig11875_1201_1) or (H_paniculata_contig623_13980_1) or (H_paniculata_contig19183_4821_1) or (H_paniculata_contig16077_3520_1 and H_paniculata_contig12734_1722_1 and H_paniculata_contig28594_7787_1) or (H_paniculata_contig54_12834_1) or (H_paniculata_contig28594_7787_1) or (H_paniculata_contig16077_3520_1) or (H_paniculata_contig12734_1722_1 and H_paniculata_contig28594_7787_1) or (H_paniculata_contig11643_1059_1) or (H_paniculata_contig12295_1455_1)

10. acetyl-CoA C-acyltransferase (RXN-21786)
   a medium-chain 2-methyl-3-oxoacyl-CoA + coenzyme A => a medium-chain 2-methyl fatty acyl-CoA + propanoyl-CoA  (cytosol)
   Genes: (H_paniculata_contig2147_5653_1) or (H_paniculata_contig623_13980_1) or (H_paniculata_contig2530_6885_1) or (H_paniculata_contig15_2976_1) or (H_paniculata_contig19183_4821_1) or (H_paniculata_contig1653_3718_1)

11. long-chain-acyl-CoA dehydrogenase (RXN-21776)
   a long-chain 2-methyl fatty acyl-CoA + an oxidized electron-transfer flavoprotein + H+ => a long-chain (2E)-2-methyl-2-enoyl-CoA + a reduced electron-transfer flavoprotein  (cytosol)
   Genes: H_paniculata_contig1738_4098_1

12. RXN-21781
   a long-chain (2E)-2-methyl-2-enoyl-CoA + H2O => a long-chain (3S)-3-hydroxy-2-methylacyl-CoA  (cytosol)
   Genes: (H_paniculata_contig14651_2781_1) or (H_paniculata_contig2530_6885_1) or (H_paniculata_contig28594_7787_1) or (H_paniculata_contig7337_15305_1) or (H_paniculata_contig16077_3520_1) or (H_paniculata_contig623_13980_1) or (H_paniculata_contig15_2969_1) or (H_paniculata_contig14651_2781_1 and H_paniculata_contig16410_3664_1) or (H_paniculata_contig12734_1722_1 and H_paniculata_contig28594_7787_1) or (H_paniculata_contig16410_3664_1) or (H_paniculata_contig16077_3520_1 and H_paniculata_contig12734_1722_1 and H_paniculata_contig28594_7787_1)

13. 3-hydroxyacyl-CoA dehydrogenase (RXN-21784)
   a long-chain (3S)-3-hydroxy-2-methylacyl-CoA + NAD+ => a long-chain 2-methyl-3-oxoacyl-CoA + NADH + H+  (cytosol)
   Genes: (H_paniculata_contig623_13980_1) or (H_paniculata_contig2530_6885_1) or (H_paniculata_contig11875_1201_1) or (H_paniculata_contig54_12835_1) or (H_paniculata_contig19183_4821_1) or (H_paniculata_contig16077_3520_1 and H_paniculata_contig12734_1722_1 and H_paniculata_contig28594_7787_1) or (H_paniculata_contig54_12834_1) or (H_paniculata_contig28594_7787_1) or (H_paniculata_contig16077_3520_1) or (H_paniculata_contig12734_1722_1 and H_paniculata_contig28594_7787_1) or (H_paniculata_contig11643_1059_1) or (H_paniculata_contig12295_1455_1)

14. acetyl-CoA C-acyltransferase (RXN-21787)
   a long-chain 2-methyl-3-oxoacyl-CoA + coenzyme A => a long-chain 2-methyl fatty acyl-CoA + propanoyl-CoA  (cytosol)
   Genes: (H_paniculata_contig2530_6885_1) or (H_paniculata_contig2147_5653_1) or (H_paniculata_contig15_2976_1) or (H_paniculata_contig623_13980_1) or (H_paniculata_contig19183_4821_1) or (H_paniculata_contig1653_3718_1)